L-cysteine biosynthesis in Bradyrhizobium uaiense

Class: Amino-acid biosynthesis. Proteins placed by automatic annotation (unreviewed entries).

Sub-pathway: L-cysteine from L-serine
Step 1 of 2: serine O-acetyltransferase (EC 2.3.1.30). Genes: cysE (FNJ47_39930, A0A6P1BTC7)
  L-serine + acetyl-CoA = O-acetyl-L-serine + CoA [RHEA:24560]
Step 2 of 2: cysteine synthase (EC 2.5.1.47). Genes: cysK (FNJ47_22495, A0A6P1BJH4)
  O-acetyl-L-serine + hydrogen sulfide = L-cysteine + acetate [RHEA:14829]

Not placed at a step:
Other members. Genes: FNJ47_23615 (A0A6P1BKM2)
